# Fructose and mannose metabolism - Isoptericola halotolerans
KEGG pathway iha00051
Organism: Isoptericola halotolerans (Prokaryotes > Bacteria > Actinomycetota > Isoptericola)
Projected from a reference pathway through KEGG orthologs, so not all of it need apply to this organism.
Only part of this genome's gene assignments is listed here.
Class: Metabolism > Carbohydrate metabolism

[Reactions]
D-Fructose 6-phosphate <=> D-Mannose 6-phosphate. D-Mannose 6-phosphate <=> D-Fructose 6-phosphate (R00772, EC 5.3.1.8). Catalysed by mannose-6-phosphate isomerase: manA (UQW22_10620).
D-Fructose => D-Fructose 6-phosphate. ATP + D-Fructose <=> ADP + D-Fructose 6-phosphate (R00760, EC 2.7.1.4). Catalysed by fructokinase: UQW22_18400.
D-Fructose 1,6-bisphosphate <=> D-Glyceraldehyde 3-phosphate. D-Fructose 1,6-bisphosphate <=> Glycerone phosphate + D-Glyceraldehyde 3-phosphate (R01068, EC 4.1.2.13). Catalysed by fructose-bisphosphate aldolase, class II: fbaA (UQW22_03035).
D-Glyceraldehyde 3-phosphate <=> Glycerone phosphate (R01015, EC 5.3.1.1). Catalysed by triosephosphate isomerase (TIM): tpiA (UQW22_15170).
D-Fructose 1-phosphate <=> Glycerone phosphate + D-Glyceraldehyde (R02568, EC 4.1.2.13). Catalysed by fructose-bisphosphate aldolase, class II: fbaA.
L-Rhamnose <=> L-Rhamnulose (R02437, EC 5.3.1.14). Catalysed by L-rhamnose isomerase / sugar isomerase: rhaI (UQW22_01975).
L-Rhamnulose => L-Rhamnulose 1-phosphate. ATP + L-Rhamnulose <=> ADP + L-Rhamnulose 1-phosphate (R03014, EC 2.7.1.5). Catalysed by rhamnulokinase: UQW22_01960.
alpha-D-Glucose <=> D-Fructose (R00878, EC 5.3.1.5). Catalysed by xylose isomerase: xylA (UQW22_09265).

[Modules complete in this genome]
GDP-Man biosynthesis, Fru-6P => GDP-Man (M01000)
